Organism: Solidesulfovibrio carbinolicus. Proteins placed by automatic annotation (unreviewed entries).

Sub-pathway: L-valine from pyruvate
Step 1 of 4: acetolactate synthase (EC 2.2.1.6). Genes: ilvB (C3Y92_10470, A0A4P6HKF5), C3Y92_10475 (A0A4P6HQU6), ilvB (C3Y92_04815, A0A4P6HZ04)
  2 pyruvate + H(+) = (2S)-2-acetolactate + CO2 [RHEA:25249]
Step 2 of 4: ketol-acid reductoisomerase (NADP(+)) (EC 1.1.1.86); ketol-acid reductoisomerase [NAD(P)(+)] (EC 1.1.1.383). Genes: ilvC (C3Y92_10480, A0A4P6I1G9)
  (2R)-2,3-dihydroxy-3-methylbutanoate + NADP(+) = (2S)-2-acetolactate + NADPH + H(+) [RHEA:22068]
  (2R,3R)-2,3-dihydroxy-3-methylpentanoate + NADP(+) = (S)-2-ethyl-2-hydroxy-3-oxobutanoate + NADPH + H(+) [RHEA:13493]
Step 3 of 4: dihydroxy-acid dehydratase (EC 4.2.1.9). Genes: ilvD (C3Y92_00125, A0A4P6HF65)
  (2R)-2,3-dihydroxy-3-methylbutanoate = 3-methyl-2-oxobutanoate + H2O [RHEA:24809]
  (2R,3R)-2,3-dihydroxy-3-methylpentanoate = (S)-3-methyl-2-oxopentanoate + H2O [RHEA:27694]
Step 4 of 4: branched-chain-amino-acid transaminase (EC 2.6.1.42). Genes: ilvE (C3Y92_11680, A0A4P6HRL7)
  L-valine + 2-oxoglutarate = 3-methyl-2-oxobutanoate + L-glutamate [RHEA:24813]
  L-isoleucine + 2-oxoglutarate = (S)-3-methyl-2-oxopentanoate + L-glutamate [RHEA:24801]
  L-leucine + 2-oxoglutarate = 4-methyl-2-oxopentanoate + L-glutamate [RHEA:18321]

Pathway: L-valine biosynthesis (amino-acid biosynthesis) in Solidesulfovibrio carbinolicus.
